Organism: Brassica juncea

Inferred computationally, by protein orthology, from the curated rice pathway; names of forms and residue numbers follow that pathway's proteins.

Steps, following the curated links (steps without a link are placed after those that make their inputs):

1. Phenylalanine ammonia-lyase
Equation: L-Phe -> NH3 + trans-cinnamate
Compartment: cytosol
Enzyme or catalyst: Homologues of phenylalanine ammonia-lyase (LOC_OS04G43760.1), phenylalanine ammonia-lyase activity (EC 4.3.1.24)
Where:
  L-Phe = L-phenylalanine zwitterion
  trans-cinnamate = trans-cinnamic acid
  Homologues of phenylalanine ammonia-lyase (LOC_OS04G43760.1) = any of BjuB08g07060S, BjuB01g05350S, BjuA04g05350S, BjuB06g50600S, BjuB01g44230S, BjuA05g07480S, BjuA07g18240S, BjuB08g43290S, BjuA09g19970S, BjuB08g43250S, BjuA04g23460S
Follows, from another pathway: aromatic amino acid transferase
Next: step 2

2. Trans-cinnamate 4-monooxygenase
Equation: trans-cinnamate + O2 + NADPH + H+ -> H2O + NADP+ + 4-coumarate
Compartment: cytosol
Enzyme or catalyst: Trans-cinnamate 4-monooxygenase., trans-cinnamate 4-monooxygenase activity (EC 1.14.14.91)
Where:
  4-coumarate = trans-4-coumaric acid
  Trans-cinnamate 4-monooxygenase. = any of Homologues of cytochrome P450 (LOC_OS05G25640.1), Homologues of cytochrome P450 (LOC_OS01G60450.1)
  Homologues of cytochrome P450 (LOC_OS05G25640.1) = any of BjuA03g43530S, BjuB08g46770S, BjuA03g43540S, BjuB08g46760S
  Homologues of cytochrome P450 (LOC_OS01G60450.1) = any of BjuA03g43530S, BjuB08g46770S, BjuA03g43540S

3. ferulate+coenzyme A+ATP->feruloyl-CoA+AMP+diphosphate
Equation: ATP + CoA-SH + ferulate -> AMP + PPi + feruloyl-CoA
Compartment: cytosol
Enzyme or catalyst: AMP-binding domain containing protein (LOC_OS02G46970.1), CoA-ligase activity
Where:
  CoA-SH = coenzyme A(4-)
  ferulate = trans-ferulic acid
  feruloyl-CoA = trans-feruloyl-CoA
  AMP-binding domain containing protein (LOC_OS02G46970.1) = any of BjuA07g27860S, Homologues of 4 coumarate-CoA ligase like 1 (LOC_OS08G14760.1)
  Homologues of 4 coumarate-CoA ligase like 1 (LOC_OS08G14760.1) = any of BjuA05g23830S, BjuA05g16550S, BjuB06g30410S

4. caffeate+coenzyme A+ATP->caffeoyl-CoA+AMP+diphosphate
Equation: ATP + CoA-SH + caffeate -> AMP + PPi + caffeoyl-CoA
Compartment: cytosol
Enzyme or catalyst: AMP-binding domain containing protein (LOC_OS02G46970.1), CoA-ligase activity
Where:
  caffeate = cis-caffeic acid

Members (19): BjuA03g43530S, BjuA03g43540S, BjuA04g05350S, BjuA04g23460S, BjuA05g07480S, BjuA05g16550S, BjuA05g23830S, BjuA07g18240S, BjuA07g27860S, BjuA09g19970S, BjuB01g05350S, BjuB01g44230S, BjuB06g30410S, BjuB06g50600S, BjuB08g07060S, BjuB08g43250S, BjuB08g43290S, BjuB08g46760S, BjuB08g46770S

These steps make up the pathway: Suberin biosynthesis
Plant Reactome R-BJU-1119418; GO: suberin biosynthetic process (GO:0010345)

Parent pathway: Secondary metabolism